A KEGG organism pathway
Organism: Mannheimia varigena USDA-ARS-USMARC-1312 (Prokaryotes > Bacteria > other Gammaproteobacteria > Mannheimia)
Derived from the reference map by orthology, which does not show that the pathway is active here.

Reaction sequence 1
Step 1: L-Aspartate => 4-Phospho-L-aspartate. ATP + L-Aspartate <=> ADP + 4-Phospho-L-aspartate (R00480, EC 2.7.2.4). Catalysed by aspartate kinase: X874_10610; bifunctional aspartokinase / homoserine dehydrogenase 1: X874_14700.
Step 2: 4-Phospho-L-aspartate => L-Aspartate 4-semialdehyde. L-Aspartate 4-semialdehyde + Orthophosphate + NADP+ <=> 4-Phospho-L-aspartate + NADPH + H+ (R02291, EC 1.2.1.11). Catalysed by aspartate-semialdehyde dehydrogenase: X874_12360.
Step 3: L-Aspartate 4-semialdehyde => (2S,4S)-4-Hydroxy-2,3,4,5-tetrahydrodipicolinate. L-Aspartate 4-semialdehyde + Pyruvate <=> (2S,4S)-4-Hydroxy-2,3,4,5-tetrahydrodipicolinate + H2O (R10147, EC 4.3.3.7). Catalysed by 4-hydroxy-tetrahydrodipicolinate synthase: X874_7490.
Step 4: (2S,4S)-4-Hydroxy-2,3,4,5-tetrahydrodipicolinate => 2,3,4,5-Tetrahydrodipicolinate. 2,3,4,5-Tetrahydrodipicolinate + NAD+ + H2O <=> (2S,4S)-4-Hydroxy-2,3,4,5-tetrahydrodipicolinate + NADH + H+ (R04198, EC 1.17.1.8). Catalysed by 4-hydroxy-tetrahydrodipicolinate reductase: X874_9800. Alternatively: 2,3,4,5-Tetrahydrodipicolinate + NADP+ + H2O <=> (2S,4S)-4-Hydroxy-2,3,4,5-tetrahydrodipicolinate + NADPH + H+ (R04199, EC 1.17.1.8). Catalysed by 4-hydroxy-tetrahydrodipicolinate reductase: X874_9800.
Step 5: 2,3,4,5-Tetrahydrodipicolinate => N-Succinyl-2-L-amino-6-oxoheptanedioate. Succinyl-CoA + 2,3,4,5-Tetrahydrodipicolinate + H2O <=> CoA + N-Succinyl-2-L-amino-6-oxoheptanedioate (R04365, EC 2.3.1.117). Catalysed by 2,3,4,5-tetrahydropyridine-2,6-dicarboxylate N-succinyltransferase: X874_1910.
Step 6: N-Succinyl-2-L-amino-6-oxoheptanedioate <=> N-Succinyl-LL-2,6-diaminoheptanedioate. N-Succinyl-LL-2,6-diaminoheptanedioate + 2-Oxoglutarate <=> N-Succinyl-2-L-amino-6-oxoheptanedioate + L-Glutamate (R04475, EC 2.6.1.17). Catalysed by acetylornithine/N-succinyldiaminopimelate aminotransferase: X874_14350.
Step 7: N-Succinyl-LL-2,6-diaminoheptanedioate => LL-2,6-Diaminoheptanedioate. N-Succinyl-LL-2,6-diaminoheptanedioate + H2O <=> Succinate + LL-2,6-Diaminoheptanedioate (R02734, EC 3.5.1.18). Catalysed by succinyl-diaminopimelate desuccinylase: X874_17600.
Step 8: LL-2,6-Diaminoheptanedioate <=> meso-2,6-Diaminoheptanedioate (R02735, EC 5.1.1.7). Catalysed by diaminopimelate epimerase: X874_1380.
Step 9: meso-2,6-Diaminoheptanedioate => L-Lysine. meso-2,6-Diaminoheptanedioate <=> L-Lysine + CO2 (R00451, EC 4.1.1.20). Catalysed by diaminopimelate decarboxylase: X874_19320.

Further reactions
  meso-2,6-Diaminoheptanedioate => UDP-N-acetylmuramoyl-L-alanyl-gamma-D-glutamyl-meso-2,6-diaminopimelate. ATP + UDP-N-acetylmuramoyl-L-alanyl-D-glutamate + meso-2,6-Diaminoheptanedioate <=> ADP + Orthophosphate + UDP-N-acetylmuramoyl-L-alanyl-gamma-D-glutamyl-meso-2,6-diaminopimelate (R02788, EC 6.3.2.13). Catalysed by UDP-N-acetylmuramoyl-L-alanyl-D-glutamate--2,6-diaminopimelate ligase: X874_16390.
  UDP-N-acetylmuramoyl-L-alanyl-gamma-D-glutamyl-meso-2,6-diaminopimelate => UDP-N-acetylmuramoyl-L-alanyl-D-glutamyl-6-carboxy-L-lysyl-D-alanyl-D-alanine. ATP + UDP-N-acetylmuramoyl-L-alanyl-gamma-D-glutamyl-meso-2,6-diaminopimelate + D-Alanyl-D-alanine <=> ADP + Orthophosphate + UDP-N-acetylmuramoyl-L-alanyl-D-glutamyl-6-carboxy-L-lysyl-D-alanyl-D-alanine (R04617, EC 6.3.2.10). Catalysed by UDP-N-acetylmuramoyl-tripeptide--D-alanyl-D-alanine ligase: X874_16410.
  L-Homoserine <=> L-Aspartate 4-semialdehyde. L-Homoserine + NAD+ <=> L-Aspartate 4-semialdehyde + NADH + H+ (R01773, EC 1.1.1.3). Catalysed by bifunctional aspartokinase / homoserine dehydrogenase 1: X874_14700.
  L-Homoserine <=> L-Aspartate 4-semialdehyde. L-Homoserine + NADP+ <=> L-Aspartate 4-semialdehyde + NADPH + H+ (R01775, EC 1.1.1.3). Catalysed by bifunctional aspartokinase / homoserine dehydrogenase 1: X874_14700.

The pathway described above: Lysine biosynthesis - Mannheimia varigena USDA-ARS-USMARC-1312
KEGG pathway mvg00300
Class: Metabolism > Amino acid metabolism

Modules complete in this genome
  Lysine biosynthesis, succinyl-DAP pathway, aspartate => lysine (M00016)
